Fatty Acid Metabolism in Saprospira grandis str Lewin
Subsystem of EMBL GEMs Saprospira grandis str Lewin, a genome-scale metabolic model of Saprospira grandis str Lewin. It holds 3 reactions.
The model file names no subsystems; reactions are grouped by the subsystem or pathway that their identifiers have in BiGG, VMH, KEGG or MetaCyc, so a group may be only a fragment of its pathway.

reaction | equation | compartment | EC | gene rule | PMID
Fatty acid oxidation (octadecanoate) | ATP + 9 Coenzyme A + 8 Flavin adenine dinucleotide oxidized + 8 H2O + 8 Nicotinamide adenine dinucleotide + Octadecanoate (n-C18:0) -> 9 Acetyl-CoA + AMP + 8 Flavin adenine dinucleotide reduced + 8 H+ + 8 Nicotinamide adenine dinucleotide - reduced + Diphosphate | cytosol | - | - | -
FAS200 | 3 H+ + Malonyl-CoA + 2 Nicotinamide adenine dinucleotide phosphate - reduced + Octadecanoate (n-C18:0) -> CO2 + Coenzyme A + H2O + 2 Nicotinamide adenine dinucleotide phosphate + Arachidic acid | cytosol | - | - | -
PLCD | H2O + Phosphatidyl 1D myo inositol -> 1,2-Diacyl-sn-glycerol (dihexadecanoyl, n-C16:0) + H+ + 1D-myo-Inositol 1-phosphate | cytosol | - | - | -